Organism: Neptunomonas japonica JAMM 1380. Proteins placed by automatic annotation (unreviewed entries).

Sub-pathway: betaine from betaine aldehyde
Step 1 of 1: betaine-aldehyde dehydrogenase (EC 1.2.1.8); choline dehydrogenase (EC 1.1.99.1). Genes: betA (NEJAP_2321, A0A7R6PPK1)
  betaine aldehyde + NAD(+) + H2O = glycine betaine + NADH + 2 H(+) [RHEA:15305]
  choline + A = betaine aldehyde + AH2 [RHEA:17433]
Step 1 of 1: betaine-aldehyde dehydrogenase (EC 1.2.1.8). Genes: betB (NEJAP_2322, A0A7R6PVC8)
  betaine aldehyde + NAD(+) + H2O = glycine betaine + NADH + 2 H(+) [RHEA:15305]
  betaine aldehyde + NADP(+) + H2O = glycine betaine + NADPH + 2 H(+) [RHEA:30067]

Not placed at a step:
Other members. Genes: betI (NEJAP_2317, A0A7R6PIJ4)

Pathway: betaine biosynthesis via choline pathway (amine and polyamine biosynthesis) in Neptunomonas japonica JAMM 1380.
